Organism: Medicago truncatula
Source: MapMan bin assignment (PLAZA 5.0)

Genes assigned to this bin (2):
- Medtr8g106470
- Medtr1g023330

MapMan bin: RNA biosynthesis > RNA polymerase II-dependent transcription > transcription co-activation > MEDIATOR complex > head module > component MED11
Identifier: 15.3.4.4.1.3
Parent bin: RNA biosynthesis > RNA polymerase II-dependent transcription > transcription co-activation > MEDIATOR complex > head module
